L-homocysteine biosynthesis in Eremomyces bilateralis CBS 781.70

Class: Amino-acid biosynthesis. Proteins placed by automatic annotation (unreviewed entries).

Sub-pathway: L-homocysteine from S-adenosyl-L-homocysteine
Step 1 of 1: adenosylhomocysteinase (EC 3.13.2.1). Genes: P152DRAFT_386638 (A0A6G1GHZ6)
  S-adenosyl-L-homocysteine + H2O = L-homocysteine + adenosine [RHEA:21708]
